Hydrogen sulfide biosynthesis in Imhoffiella purpurea

Class: Sulfur metabolism. Proteins placed by automatic annotation (unreviewed entries).

Sub-pathway: sulfite from sulfate
Step 1 of 3: sulfate adenylyltransferase (EC 2.7.7.4). Genes: sat (D779_2633, W9VEM2)
  sulfate + ATP + H(+) = adenosine 5'-phosphosulfate + diphosphate [RHEA:18133]
Step 2 of 3: adenylyl-sulfate kinase (EC 2.7.1.25). Genes: cysC (D779_2667, W9VC24)
  adenosine 5'-phosphosulfate + ATP = 3'-phosphoadenylyl sulfate + ADP + H(+) [RHEA:24152]
